Pathway: Inositol phosphate metabolism - Pectinophora gossypiella (pink bollworm)
KEGG pathway pgw00562
Organism: Pectinophora gossypiella (pink bollworm) (Eukaryotes > Animals > Insects > Lepidoptera)
Genes are placed on KEGG's reference pathway by orthology. The organism may not use every step.
Class: Metabolism > Carbohydrate metabolism

[Inositol phosphate metabolism, PI=> PIP2 => Ins(1,4,5)P3 => Ins(1,3,4,5)P4 (module M00130, complete in this genome)]
Step 1: 1-Phosphatidyl-D-myo-inositol => 1-Phosphatidyl-1D-myo-inositol 4-phosphate. ATP + 1-Phosphatidyl-D-myo-inositol <=> ADP + 1-Phosphatidyl-1D-myo-inositol 4-phosphate (R03361, EC 2.7.1.67). Catalysed by phosphatidylinositol 4-kinase A: Pi4KIIIalpha (126376336); phosphatidylinositol 4-kinase type 2: Pi4KIIalpha (126380343); phosphatidylinositol 4-kinase B: fwd (126369615).
Step 2: 1-Phosphatidyl-1D-myo-inositol 4-phosphate => 1-Phosphatidyl-D-myo-inositol 4,5-bisphosphate. ATP + 1-Phosphatidyl-1D-myo-inositol 4-phosphate <=> ADP + 1-Phosphatidyl-D-myo-inositol 4,5-bisphosphate (R03469, EC 2.7.1.68). Catalysed by 1-phosphatidylinositol-4-phosphate 5-kinase: PIP5K59B (126378351).
Step 3: 1-Phosphatidyl-D-myo-inositol 4,5-bisphosphate => D-myo-Inositol 1,4,5-trisphosphate. 1-Phosphatidyl-D-myo-inositol 4,5-bisphosphate + H2O <=> D-myo-Inositol 1,4,5-trisphosphate + 1,2-Diacyl-sn-glycerol (R03435, EC 3.1.4.11). Catalysed by phosphatidylinositol phospholipase C, gamma-1: sl (126380025); phosphatidylinositol phospholipase C, beta: Plc21C (126368156), norpA (126373075); phosphatidylinositol phospholipase C, epsilon: 126379030.
Step 4: D-myo-Inositol 1,4,5-trisphosphate => 1D-myo-Inositol 1,3,4,5-tetrakisphosphate. ATP + D-myo-Inositol 1,4,5-trisphosphate <=> ADP + 1D-myo-Inositol 1,3,4,5-tetrakisphosphate (R03433, EC 2.7.1.127). Catalysed by 1D-myo-inositol-triphosphate 3-kinase: IP3K1 (126367912).

[Inositol phosphate metabolism, Ins(1,3,4,5)P4 => Ins(1,3,4)P3 => myo-inositol (module M00131, complete in this genome)]
Step 1: 1D-myo-Inositol 1,3,4,5-tetrakisphosphate => 1D-myo-Inositol 1,3,4-trisphosphate. 1D-myo-Inositol 1,3,4,5-tetrakisphosphate + H2O <=> 1D-myo-Inositol 1,3,4-trisphosphate + Orthophosphate (R03430, EC 3.1.3.56). Catalysed by inositol polyphosphate 5-phosphatase INPP5A: 5PtaseI (126377026); inositol polyphosphate 5-phosphatase INPP5J/K: 126371900.
Step 2: 1D-myo-Inositol 1,3,4-trisphosphate => D-myo-Inositol 3,4-bisphosphate. 1D-myo-Inositol 1,3,4-trisphosphate + H2O <=> D-myo-Inositol 3,4-bisphosphate + Orthophosphate (R03427, EC 3.1.3.57). Catalysed by inositol polyphosphate 1-phosphatase: Ipp (126369528).
Step 3: D-myo-Inositol 3,4-bisphosphate => 1D-myo-Inositol 3-phosphate. D-myo-Inositol 3,4-bisphosphate + H2O <=> 1D-myo-Inositol 3-phosphate + Orthophosphate (R04372, EC 3.1.3.66). Catalysed by inositol polyphosphate-4-phosphatase: 126380068.
Step 4: 1D-myo-Inositol 3-phosphate => myo-Inositol. 1D-myo-Inositol 3-phosphate + H2O <=> myo-Inositol + Orthophosphate (R01187, EC 3.1.3.25). Catalysed by myo-inositol-1(or 4)-monophosphatase: 126368974.

[Inositol phosphate metabolism, Ins(1,3,4)P3 => phytate (module M00132, complete in this genome)]
Step 1: 1D-myo-Inositol 1,3,4-trisphosphate => 1D-myo-Inositol 1,3,4,6-tetrakisphosphate. ATP + 1D-myo-Inositol 1,3,4-trisphosphate <=> ADP + 1D-myo-Inositol 1,3,4,6-tetrakisphosphate (R03429, EC 2.7.1.159). Catalysed by inositol-1,3,4-trisphosphate 5/6-kinase / inositol-tetrakisphosphate 1-kinase: 126373014.
Step 2: 1D-myo-Inositol 1,3,4,6-tetrakisphosphate => 1D-myo-Inositol 1,3,4,5,6-pentakisphosphate. ATP + 1D-myo-Inositol 1,3,4,6-tetrakisphosphate <=> ADP + 1D-myo-Inositol 1,3,4,5,6-pentakisphosphate (R03478, EC 2.7.1.140). Catalysed by inositol-polyphosphate multikinase: Ipk2 (126373831).
Step 3: 1D-myo-Inositol 1,3,4,5,6-pentakisphosphate => Phytic acid. Phytic acid + ADP <=> 1D-myo-Inositol 1,3,4,5,6-pentakisphosphate + ATP (R05202, EC 2.7.1.158). Catalysed by inositol-pentakisphosphate 2-kinase: 126373793.

[Further reactions]
1-Phosphatidyl-D-myo-inositol => Inositol 1-phosphate. 1-Phosphatidyl-D-myo-inositol + H2O <=> Inositol 1-phosphate + 1,2-Diacyl-sn-glycerol (R03332, EC 3.1.4.11). Catalysed by phosphatidylinositol phospholipase C, gamma-1: sl; phosphatidylinositol phospholipase C, beta: Plc21C, norpA; phosphatidylinositol phospholipase C, epsilon: 126379030.
Inositol 1-phosphate => myo-Inositol. Inositol 1-phosphate + H2O <=> myo-Inositol + Orthophosphate (R01185, EC 3.1.3.25). Catalysed by myo-inositol-1(or 4)-monophosphatase: 126368974.
3-Oxopropanoate => Acetyl-CoA. 3-Oxopropanoate + CoA + NAD+ <=> Acetyl-CoA + CO2 + NADH + H+ (R00705, EC 1.2.1.18, 1.2.1.27). Catalysed by malonate-semialdehyde dehydrogenase (acetylating) / methylmalonate-semialdehyde dehydrogenase: 126372940.
3-Oxopropanoate => Acetyl-CoA. 3-Oxopropanoate + CoA + NADP+ <=> Acetyl-CoA + CO2 + NADPH + H+ (R00706, EC 1.2.1.18). Catalysed by malonate-semialdehyde dehydrogenase (acetylating) / methylmalonate-semialdehyde dehydrogenase: 126372940.
Glycerone phosphate => D-Glyceraldehyde 3-phosphate. D-Glyceraldehyde 3-phosphate <=> Glycerone phosphate (R01015, EC 5.3.1.1). Catalysed by triosephosphate isomerase (TIM): Tpi (126380739).
myo-Inositol => D-Glucuronate. myo-Inositol + Oxygen <=> D-Glucuronate + H2O (R01184, EC 1.13.99.1). Catalysed by inositol oxygenase: 126376036, 126376043, 126376044.
myo-Inositol => 1-Phosphatidyl-D-myo-inositol. CDP-diacylglycerol + myo-Inositol <=> CMP + 1-Phosphatidyl-D-myo-inositol (R01802, EC 2.7.8.11). Catalysed by CDP-diacylglycerol--inositol 3-phosphatidyltransferase: Pis (126376125).
1-Phosphatidyl-D-myo-inositol => 1-Phosphatidyl-1D-myo-inositol 3-phosphate. ATP + 1-Phosphatidyl-D-myo-inositol <=> ADP + 1-Phosphatidyl-1D-myo-inositol 3-phosphate (R03362, EC 2.7.1.137, 2.7.1.154). Catalysed by phosphatidylinositol 3-kinase: Pi3K59F (126370848); phosphatidylinositol-4-phosphate 3-kinase: Pi3K68D (126366186).
1-Phosphatidyl-1D-myo-inositol 3-phosphate => 1-Phosphatidyl-D-myo-inositol. 1-Phosphatidyl-1D-myo-inositol 3-phosphate + H2O <=> 1-Phosphatidyl-D-myo-inositol + Orthophosphate (R03363, EC 3.1.3.67). Catalysed by phosphatidylinositol-3,4,5-trisphosphate 3-phosphatase and dual-specificity protein phosphatase PTEN: Pten (126373961).
Phosphatidylinositol-3,4,5-trisphosphate => 1-Phosphatidyl-D-myo-inositol 4,5-bisphosphate. Phosphatidylinositol-3,4,5-trisphosphate + H2O <=> 1-Phosphatidyl-D-myo-inositol 4,5-bisphosphate + Orthophosphate (R04513, EC 3.1.3.67). Catalysed by phosphatidylinositol-3,4,5-trisphosphate 3-phosphatase and dual-specificity protein phosphatase PTEN: Pten.
1-Phosphatidyl-D-myo-inositol 4,5-bisphosphate => 1-Phosphatidyl-1D-myo-inositol 4-phosphate. 1-Phosphatidyl-D-myo-inositol 4,5-bisphosphate + H2O <=> 1-Phosphatidyl-1D-myo-inositol 4-phosphate + Orthophosphate (R04404, EC 3.1.3.36). Catalysed by inositol polyphosphate 5-phosphatase INPP5B/F: Ocrl (126370136); inositol polyphosphate 5-phosphatase INPP5E: INPP5E (126368879); synaptojanin: Synj (126368557).
1-Phosphatidyl-1D-myo-inositol 4-phosphate => 1-Phosphatidyl-1D-myo-inositol 3,4-bisphosphate. ATP + 1-Phosphatidyl-1D-myo-inositol 4-phosphate <=> ADP + 1-Phosphatidyl-1D-myo-inositol 3,4-bisphosphate (R05795, EC 2.7.1.154). Catalysed by phosphatidylinositol-4-phosphate 3-kinase: Pi3K68D.
1-Phosphatidyl-1D-myo-inositol 3,4-bisphosphate => 1-Phosphatidyl-1D-myo-inositol 3-phosphate. 1-Phosphatidyl-1D-myo-inositol 3,4-bisphosphate + H2O <=> 1-Phosphatidyl-1D-myo-inositol 3-phosphate + Orthophosphate (R07299, EC 3.1.3.66). Catalysed by inositol polyphosphate-4-phosphatase: 126380068.
1-Phosphatidyl-1D-myo-inositol 3-phosphate => 1-Phosphatidyl-1D-myo-inositol 3,5-bisphosphate. ATP + 1-Phosphatidyl-1D-myo-inositol 3-phosphate <=> ADP + 1-Phosphatidyl-1D-myo-inositol 3,5-bisphosphate (R05802, EC 2.7.1.150). Catalysed by 1-phosphatidylinositol-3-phosphate 5-kinase: fab1 (126372582).
1-Phosphatidyl-1D-myo-inositol 3,5-bisphosphate => 1-Phosphatidyl-1D-myo-inositol 5-phosphate. 1-Phosphatidyl-1D-myo-inositol 3,5-bisphosphate + H2O <=> 1-Phosphatidyl-1D-myo-inositol 5-phosphate + Orthophosphate (R10928, EC 3.1.3.95). Catalysed by myotubularin-related protein 1/2: mtm (126381352); myotubularin-related protein 3/4: 126375859; myotubularin-related protein 6/7/8: Mtmr6 (126375472).
1-Phosphatidyl-1D-myo-inositol 5-phosphate => 1-Phosphatidyl-D-myo-inositol 4,5-bisphosphate. ATP + 1-Phosphatidyl-1D-myo-inositol 5-phosphate <=> ADP + 1-Phosphatidyl-D-myo-inositol 4,5-bisphosphate (R05803, EC 2.7.1.149). Catalysed by 1-phosphatidylinositol-5-phosphate 4-kinase: PIP4K (126370560).
1-Phosphatidyl-D-myo-inositol 4,5-bisphosphate => Phosphatidylinositol-3,4,5-trisphosphate. ATP + 1-Phosphatidyl-D-myo-inositol 4,5-bisphosphate <=> ADP + Phosphatidylinositol-3,4,5-trisphosphate (R04545, EC 2.7.1.153). Catalysed by phosphatidylinositol-4,5-bisphosphate 3-kinase catalytic subunit alpha/beta/delta: Pi3K92E (126367300).
Phosphatidylinositol-3,4,5-trisphosphate => 1-Phosphatidyl-1D-myo-inositol 3,4-bisphosphate. Phosphatidylinositol-3,4,5-trisphosphate + H2O <=> 1-Phosphatidyl-1D-myo-inositol 3,4-bisphosphate + Orthophosphate (R09827, EC 3.1.3.36). Catalysed by inositol polyphosphate 5-phosphatase INPP5B/F: Ocrl; inositol polyphosphate 5-phosphatase INPP5E: INPP5E; synaptojanin: Synj.
1-Phosphatidyl-1D-myo-inositol 3,5-bisphosphate => 1-Phosphatidyl-1D-myo-inositol 3-phosphate. 1-Phosphatidyl-1D-myo-inositol 3,5-bisphosphate + H2O <=> 1-Phosphatidyl-1D-myo-inositol 3-phosphate + Orthophosphate (R12124, EC 3.1.3.-). Catalysed by phosphatidylinositol 3,5-bisphosphate 5-phosphatase: FIG4 (126368562).
1-Phosphatidyl-1D-myo-inositol 4-phosphate => 1-Phosphatidyl-D-myo-inositol. 1-Phosphatidyl-1D-myo-inositol 4-phosphate + H2O <=> 1-Phosphatidyl-D-myo-inositol + Orthophosphate (R11680, EC 3.1.3.-). Catalysed by phosphatidylinositol 4-phosphatase: Sac1 (126376538); phosphatidylinositol 4-phosphatase: sp3 (126376996).
D-myo-Inositol 1,4,5-trisphosphate => 1D-myo-Inositol 1,4-bisphosphate. D-myo-Inositol 1,4,5-trisphosphate + H2O <=> 1D-myo-Inositol 1,4-bisphosphate + Orthophosphate (R03394, EC 3.1.3.56). Catalysed by inositol polyphosphate 5-phosphatase INPP5A: 5PtaseI; inositol polyphosphate 5-phosphatase INPP5J/K: 126371900.
1D-myo-Inositol 1,4-bisphosphate => myo-Inositol 4-phosphate. 1D-myo-Inositol 1,4-bisphosphate + H2O <=> myo-Inositol 4-phosphate + Orthophosphate (R03393, EC 3.1.3.57). Catalysed by inositol polyphosphate 1-phosphatase: Ipp.
myo-Inositol 4-phosphate => myo-Inositol. myo-Inositol 4-phosphate + H2O <=> myo-Inositol + Orthophosphate (R01186, EC 3.1.3.25). Catalysed by myo-inositol-1(or 4)-monophosphatase: 126368974.
D-myo-Inositol 1,4,5-trisphosphate => 1D-myo-Inositol 1,4,5,6-tetrakisphosphate. ATP + D-myo-Inositol 1,4,5-trisphosphate <=> ADP + 1D-myo-Inositol 1,4,5,6-tetrakisphosphate (R05800, EC 2.7.1.151). Catalysed by inositol-polyphosphate multikinase: Ipk2.
1D-myo-Inositol 1,4,5,6-tetrakisphosphate => 1D-myo-Inositol 1,3,4,5,6-pentakisphosphate. ATP + 1D-myo-Inositol 1,4,5,6-tetrakisphosphate <=> ADP + 1D-myo-Inositol 1,3,4,5,6-pentakisphosphate (R05801, EC 2.7.1.151). Catalysed by inositol-polyphosphate multikinase: Ipk2.
1D-myo-Inositol 1,3,4,5-tetrakisphosphate => D-myo-Inositol 1,4,5-trisphosphate. 1D-myo-Inositol 1,3,4,5-tetrakisphosphate + H2O <=> D-myo-Inositol 1,4,5-trisphosphate + Orthophosphate (R03434, EC 3.1.3.62). Catalysed by multiple inositol-polyphosphate phosphatase / 2,3-bisphosphoglycerate 3-phosphatase: 126367164, Mipp2 (126367803), 126369192, 126371730.
1D-myo-Inositol 1,3,4-trisphosphate => 1D-myo-Inositol 1,3,4,5-tetrakisphosphate. ATP + 1D-myo-Inositol 1,3,4-trisphosphate <=> ADP + 1D-myo-Inositol 1,3,4,5-tetrakisphosphate (R03428, EC 2.7.1.159). Catalysed by inositol-1,3,4-trisphosphate 5/6-kinase / inositol-tetrakisphosphate 1-kinase: 126373014.
Phytic acid => 1-Diphosinositol pentakisphosphate. ATP + Phytic acid <=> ADP + 1-Diphosinositol pentakisphosphate (R05799, EC 2.7.4.24). Catalysed by inositol-hexakisphosphate/diphosphoinositol-pentakisphosphate 1-kinase: l(1)G0196 (126367744).
1-Diphosinositol pentakisphosphate => 1D-myo-Inositol 1,5-bis(diphosphate) 2,3,4,6-tetrakisphosphate. ATP + 1-Diphosinositol pentakisphosphate <=> ADP + 1D-myo-Inositol 1,5-bis(diphosphate) 2,3,4,6-tetrakisphosphate (R10548, EC 2.7.4.21). Catalysed by inositol-hexakisphosphate 5-kinase: Ip6k (126371834).
Phytic acid => 5-PP-InsP5. ATP + Phytic acid <=> ADP + 5-PP-InsP5 (R09087, EC 2.7.4.21). Catalysed by inositol-hexakisphosphate 5-kinase: Ip6k.
5-PP-InsP5 => 1D-myo-Inositol 1,5-bis(diphosphate) 2,3,4,6-tetrakisphosphate. ATP + 5-PP-InsP5 <=> ADP + 1D-myo-Inositol 1,5-bis(diphosphate) 2,3,4,6-tetrakisphosphate (R08964, EC 2.7.4.24). Catalysed by inositol-hexakisphosphate/diphosphoinositol-pentakisphosphate 1-kinase: l(1)G0196.
1D-myo-Inositol 3,4,5,6-tetrakisphosphate <=> 1D-myo-Inositol 1,3,4,5,6-pentakisphosphate. ATP + 1D-myo-Inositol 3,4,5,6-tetrakisphosphate <=> ADP + 1D-myo-Inositol 1,3,4,5,6-pentakisphosphate (R03479, EC 2.7.1.134). Catalysed by inositol-1,3,4-trisphosphate 5/6-kinase / inositol-tetrakisphosphate 1-kinase: 126373014.
D-Glucose 6-phosphate <=> 1D-myo-Inositol 3-phosphate (R07324, EC 5.5.1.4). Catalysed by myo-inositol-1-phosphate synthase: Inos (126373807).

[Other genes on the map]
IP3K2 (126373312): inositol-trisphosphate 3-kinase

[Modules complete in this genome]
Inositol phosphate metabolism, PI=> PIP2 => Ins(1,4,5)P3 => Ins(1,3,4,5)P4 (M00130)
Inositol phosphate metabolism, Ins(1,3,4,5)P4 => Ins(1,3,4)P3 => myo-inositol (M00131)
Inositol phosphate metabolism, Ins(1,3,4)P3 => phytate (M00132)
